Organism: Homo sapiens
Evidence: text mining, prediction, high-throughput screens or automatic expansion of pathway diagrams; not curated as such by hand

Text-mined or predicted regulation:
1. CDK1 (Cyclin-dependent kinase 1) acts on [this gene product] [NetworKIN; PMID 17570479]
2. GSK3B (Glycogen synthase kinase-3 beta) acts on [this gene product] [NetworKIN; PMID 17570479]
3. RPS6KA3 (Ribosomal protein S6 kinase alpha-3) acts on [this gene product] [NetworKIN; PMID 17570479]
4. Transcription factors without a cited paper, each regulates transcription of [this gene product]: ARID3A, ARNT, ATF1, ATF2, ATF3, ATF7, BATF, CDX2, CEBPB, CEBPD, CLOCK, CREB1, CREM, CUX1, E2F5, EBF1, ELF3, EOMES, FOSL1, FOSL2, FOXA2, FOXK2, FOXO1, GATA1, GATA6, GFI1B, HIF1A, HMBOX1, IKZF1, IRF1, JUN, JUNB, JUND, KLF3, KLF4, KLF6, MBD1, MEF2A, MEF2C, MYBL2, NANOG, NFE2, NFYA, NR2F2, NR2F6, NR3C1, ONECUT1, PAX8, PBX2, PGR, PKNOX1, POU5F1, PROX1, RELA, REST, RUNX3, SMAD1, SMAD3, SOX13, SOX6, SP1, STAT3, STAT5A, TCF7, TCF7L2, TEAD4, TFAP4, TP63, TP73, USF1, YY1, ZC3H8, ZEB2, ZKSCAN1, ZNF143, ZNF175, ZNF24, ZNF644 [ReMap, DoRothEA confidence D]; CEBPA, CTCF, FOS, FOXA1, GATA2, HNF4A, SOX2, TAL1 [PAZAR, ReMap, DoRothEA confidence B]; E2F1, EGR1, ESR1, PRDM14, SPI1, STAT1, TFAP2C, TP53 [PAZAR, DoRothEA confidence D]; EPAS1, MEIS2, NFE2L1, NFIC, TEAD1 [ARACNe-GTEx, ReMap, DoRothEA confidence C]; ETV4, KLF1, ZNF384 [HOCOMOCO, ReMap, DoRothEA confidence C]; HNF4G [HOCOMOCO, JASPAR, ReMap, DoRothEA confidence C]; IRF4, NFE2L2, PDX1, SOX10 [JASPAR, ReMap, DoRothEA confidence C]; MITF [ARACNe-GTEx, PAZAR, ReMap, DoRothEA confidence B]; SRF [ARACNe-GTEx, JASPAR, ReMap, DoRothEA confidence B]
5. Phosphorylation at Ser270 by RPS6KA3 [KEA; PMID 17570479]
6. Phosphorylation at Ser345 by CDK1 [KEA; PMID 17570479]; GSK3B [KEA; PMID 17570479]; RPS6KA3 [KEA; PMID 17570479]

Target: SORBS1
Identifier: Q9BX66
Protein name: Sorbin and SH3 domain-containing protein 1